Organism: Drosophila melanogaster

Inferred computationally, by protein orthology, from the curated human pathway; names of forms and residue numbers follow that pathway's proteins.

Steps (the source gives no order):

(1) GNRHR binds GNRHR peptide antagonists
Reaction: AkhR [plasma membrane] + GNRHR peptide antagonists [extracellular region] → GNRHR:GNRHR peptide antagonists [plasma membrane]
Where:
  GNRHR peptide antagonists = any of SB-075 (1190), FE200486 (5585), R 3827 (1188), ganirelix (3877)
  GNRHR:GNRHR peptide antagonists = complex of AkhR, GNRHR peptide antagonists
Evidence (PubMed): 16985933, 9300077, 27126581, 21188095, 11679902, 7649152, 25811175

(2) TSHR binds TSH/Thyrostimulin
Reaction: Thyrostimulin [extracellular region] + Lgr1 [plasma membrane] → TSHR:Thyrotropin [plasma membrane]
Catalysed by: Lgr1 [plasma membrane], thyroid-stimulating hormone receptor activity
Where:
  Thyrostimulin = complex of Gpb5, Gpa2
  TSHR:Thyrotropin = complex of Thyrostimulin, Lgr1
Evidence (PubMed): 2558651, 32111150, 12045258, 26799472, 36187113, 26260781, 8188646, 25303483, 27273257, 23154162, 32845332, 38194289

(3) GNRHR binds chemical antagonists
Reaction: AkhR [plasma membrane] + GNRHR chemical antagonists [extracellular region] → GNRHR:GNRHR chemical antagonists [plasma membrane]
Where:
  GNRHR chemical antagonists = any of elagolix, relugolix, linzagolix
  elagolix = elagolix [Guide to Pharmacology:8362]
  relugolix = relugolix [Guide to Pharmacology:5586]
  linzagolix = Linzagolix [PubChem Compound:16656889]
  GNRHR:GNRHR chemical antagonists = complex of AkhR, GNRHR chemical antagonists
Evidence (PubMed): 30194661, 29889764, 32507315, 19006286, 32505383, 21657270, 31434540, 32469183, 31461087

(4) GNRHR binds GNRHR peptide agonists
Reaction: AkhR [plasma membrane] + GNRHR peptide agonists [extracellular region] → GNRHR:GNRHR peptide agonists [plasma membrane]
Where:
  GNRHR peptide agonists = any of CL 118532 (1177), HOE 766 (3860), TAP-144 (1175), goserelin (3879), histrelin (3884), nafarelin (3902)
  GNRHR:GNRHR peptide agonists = complex of AkhR, GNRHR peptide agonists
Evidence (PubMed): 33745030, 33301485, 26398856, 11726197, 29946962, 17095587, 26774084, 31309882, 23290320

Participating genes (14): 1175, 1177, 1188, 1190, 3860, 3877, 3879, 3884, 3902, 5585, AkhR, Gpa2, Gpb5, Lgr1

Pathway: Hormone ligand-binding receptors
Reactome R-DME-375281

Parent pathway: Class A/1 (Rhodopsin-like receptors)

Evidence (PubMed): 11917095, 11861490, 11943741, 11750726